Carbon fixation pathways in prokaryotes - Curtobacterium aetherium
KEGG pathway cuf00720
Organism: Curtobacterium aetherium (Prokaryotes > Bacteria > Actinomycetota > Curtobacterium)
Derived from the reference map by orthology, which does not show that the pathway is active here.
Only part of this genome's gene assignments is listed here.
Class: Metabolism > Energy metabolism

[Reactions]
- Succinate <=> Fumarate. Quinone + Succinate <=> Hydroquinone + Fumarate (R02164, EC 1.3.5.1). Catalysed by succinate dehydrogenase cytochrome b subunit: sdhC (KM842_02850); succinate dehydrogenase membrane anchor subunit: sdhD (KM842_02845).
- Phosphoenolpyruvate => Oxaloacetate. Orthophosphate + Oxaloacetate <=> H2O + Phosphoenolpyruvate + CO2 (R00345, EC 4.1.1.31). Catalysed by phosphoenolpyruvate carboxylase: KM842_06085.
- Succinate => Succinyl-CoA. ATP + Succinate + CoA <=> ADP + Orthophosphate + Succinyl-CoA (R00405, EC 6.2.1.5). Catalysed by succinyl-CoA synthetase alpha subunit: sucD (KM842_14935); succinyl-CoA synthetase beta subunit: sucC (KM842_14930).
- Acetyl-CoA <=> Acetyl phosphate. Acetyl-CoA + Orthophosphate <=> CoA + Acetyl phosphate (R00230, EC 2.3.1.8). Catalysed by phosphate acetyltransferase: pta (KM842_02575).
- Acetate => Acetyl-CoA. ATP + Acetate + CoA <=> AMP + Diphosphate + Acetyl-CoA (R00235, EC 6.2.1.1). Catalysed by acetyl-CoA synthetase: acs (KM842_02675), KM842_12300.

[Modules complete in this genome]
- Phosphate acetyltransferase-acetate kinase pathway, acetyl-CoA => acetate (M00579)
